Pathway: RNA degradation - Oceanotoga sp. DSM 15011
KEGG pathway ocs03018
Organism: Oceanotoga sp. DSM 15011 (Prokaryotes > Bacteria > Thermotogota > Oceanotoga)
The steps and any description are KEGG's general ones. This genome's genes are matched to them by orthology.
Only part of this genome's gene assignments is listed here.
Class: Genetic Information Processing > Folding, sorting and degradation

The correct processing, quality control and turnover of cellular RNA molecules are critical to many aspects in the expression of genetic information. In eukaryotes, two major pathways of mRNA decay exist and both pathways are initiated by poly(A) shortening of the mRNA. In the 5' to 3' pathway, this is followed by decapping which then permits the 5' to 3' exonucleolytic degradation of transcripts. In the 3' to 5' pathway, the exosome, a large multisubunit complex, plays a key role. The exosome exists in archaeal cells, too. In bacteria, endoribonuclease E, a key enzyme involved in RNA decay and processing, organizes a protein complex called degradosome. RNase E or R interacts with the phosphate-dependent exoribonuclease polynucleotide phosphorylase, DEAD-box helicases, and additional factors in the RNA-degrading complex.

Genes
* pfkA (OF820_02045): 6-phosphofructokinase [K00850; EC 2.7.1.11]
* OF820_09865: RNA degradosome polyphosphate kinase [K00937; EC 2.7.4.1]
* OF820_03465: polyribonucleotide nucleotidyltransferase [K00962; EC 2.7.7.8]
* eno (OF820_13090): phosphopyruvate hydratase [K01689; EC 4.2.1.11]
* rho (OF820_12595): transcription termination factor Rho [K03628]
* hfq (OF820_01775): host factor-I protein [K03666]
* dnaK (OF820_00035): molecular chaperone DnaK [K04043]
* groL (OF820_04720): chaperonin GroEL [K04077; EC 5.6.1.7]
* OF820_07035: DEAD/DEAH box helicase [K05592; EC 5.6.2.7]
* rnr (OF820_00075): ribonuclease R [K12573; EC 3.1.13.1]
* rny (OF820_04990): ribonucrease Y [K18682; EC 3.1.-.-]
